External stimuli response > light
Saccharum spontaneum, MapMan bin assignment (PLAZA 5.0)

Identifier: 26.1
Parent bin: External stimuli response
Child terms with annotated genes: External stimuli response > light > red/far red light (37); External stimuli response > light > UV-A/blue light (81); External stimuli response > light > UV-B light (11)

External stimuli response > light > red/far red light (37):
- Sspon.01G0027350-3D
- Sspon.01G0008330-2B
- Sspon.01G0024050-1A
- Sspon.02G0042470-1B
- Sspon.02G0042470-2D
- Sspon.02G0042470-1T
- Sspon.01G0049290-3D
- Sspon.03G0016180-4D
- Sspon.03G0016180-2B
- Sspon.01G0008330-1P
- Sspon.01G0049290-1B
- Sspon.02G0030980-1A
- Sspon.02G0030980-2B
- Sspon.01G0027320-1A
- Sspon.01G0027320-2C
- Sspon.01G0008330-4D
- Sspon.07G0001730-1A
- Sspon.01G0031540-1A
- Sspon.01G0031540-3D
- Sspon.01G0027350-2C
- Sspon.03G0016180-1A
- Sspon.01G0049290-2C
- Sspon.04G0002560-1A
- Sspon.01G0008330-1A
- Sspon.07G0021460-2D
- Sspon.01G0029520-1P
- Sspon.07G0024480-1B
- Sspon.07G0030180-1C
- Sspon.07G0001730-3C
- Sspon.01G0027350-1A
- Sspon.01G0049290-1P
- Sspon.03G0016180-3C
- Sspon.01G0029520-2B
- Sspon.04G0024030-1B
- Sspon.01G0024050-3D
- Sspon.01G0029520-3C
- Sspon.07G0024480-2D

External stimuli response > light > UV-A/blue light (81):
- Sspon.05G0011950-1A
- Sspon.08G0004390-1A
- Sspon.05G0029580-2C
- Sspon.03G0028310-1B
- Sspon.07G0017000-3C
- Sspon.04G0009930-4D
- Sspon.06G0019980-1B
- Sspon.02G0041480-2C
- Sspon.06G0032660-2D
- Sspon.05G0011950-2C
- Sspon.02G0010580-4P
- Sspon.04G0010890-3D
- Sspon.07G0017000-2B
- Sspon.08G0002770-1A
- Sspon.06G0032660-1P
- Sspon.03G0022360-2D
- Sspon.01G0036380-1B
- Sspon.01G0036380-2C
- Sspon.02G0011120-1A
- Sspon.03G0028310-3D
- Sspon.02G0010580-4D
- Sspon.06G0032660-1C
- Sspon.04G0009930-1A
- Sspon.01G0017700-1A
- Sspon.08G0026940-2P
- Sspon.08G0002770-2B
- Sspon.08G0019790-1B
- Sspon.07G0017000-4D
- Sspon.02G0050420-2D
- Sspon.06G0025360-2C
- Sspon.02G0011120-4D
- Sspon.08G0005850-1A
- Sspon.08G0005850-1P
- Sspon.02G0012420-2B
- Sspon.01G0017700-2B
- Sspon.04G0005320-3D
- Sspon.01G0017700-3D
- Sspon.03G0028310-2C
- Sspon.08G0002770-3C
- Sspon.02G0011120-2B
- Sspon.01G0046480-1B
- Sspon.02G0022830-1P
- Sspon.04G0009930-1P
- Sspon.06G0025360-1T
- Sspon.01G0060390-1P
- Sspon.02G0011120-2P
- Sspon.02G0012420-1A
- Sspon.02G0041480-1B
- Sspon.03G0022360-1A
- Sspon.03G0022600-3C
- Sspon.01G0036380-1P
- Sspon.06G0000570-2C
- Sspon.01G0060390-1D
- Sspon.04G0018300-1A
- Sspon.04G0005320-1A
- Sspon.04G0010890-1A
- Sspon.02G0011120-3C
- Sspon.01G0046480-1P
- Sspon.05G0011950-3D
- Sspon.03G0022360-1T
- Sspon.05G0029580-1B
- Sspon.04G0010890-2B
- Sspon.02G0010580-1A
- Sspon.04G0009930-3C
- Sspon.07G0017000-1A
- Sspon.06G0000570-1A
- Sspon.08G0002770-4D
- Sspon.02G0010580-2B
- Sspon.01G0060390-2P
- Sspon.06G0025360-3D
- Sspon.04G0005320-2B
- Sspon.03G0022600-2B
- Sspon.08G0026940-2D
- Sspon.02G0011120-1P
- Sspon.08G0026940-1P
- Sspon.08G0005850-2C
- Sspon.04G0009930-2B
- Sspon.02G0010580-3C
- Sspon.05G0029580-3D
- Sspon.08G0026940-1C
- Sspon.03G0022600-1A

External stimuli response > light > UV-B light (11):
Sspon.03G0013820-1A, Sspon.03G0013820-2B, Sspon.03G0013820-3C, Sspon.04G0027810-1B, Sspon.04G0027810-2C, Sspon.05G0011080-1A, Sspon.05G0011080-2B, Sspon.05G0011080-3C, Sspon.05G0011080-4D, Sspon.08G0020120-1B, Sspon.08G0020120-2C
